Benzoate degradation in unclassified Sutterellaceae (metagenomic species pangenome msp_0984)
Subsystem of Gut microbiome atlas model msp_0984, a genome-scale metabolic model of unclassified Sutterellaceae (metagenomic species pangenome msp_0984). It holds 3 reactions.
The model file names no subsystems; reactions are grouped by the subsystem or pathway that their identifiers have in BiGG, VMH, KEGG or MetaCyc, so a group may be only a fragment of its pathway.

reaction | equation | compartment | EC | gene rule | PMID
rxn02169: Glutaconyl-1-CoA carboxy-lyase | H+ + Glutaconyl-1-CoA => CO2 + Crotonyl-CoA | cytosol | 4.1.1.70 | - | -
rxn02483: 4-Carboxymuconolactone carboxy-lyase | H+ + 4-Carboxymuconolactone <=> CO2 + 3-oxoadipate-enol-lactone | cytosol | 4.1.1.44 | - | -
rxn02144: 4-Carboxymethylbut-3-en-4-olide enol-lactonohydrolase | H2O + 3-oxoadipate-enol-lactone => H+ + 3-Oxoadipate | cytosol | 3.1.1.24 | - | -